Folate transport and metabolism - Pseudocitrobacter corydidari
KEGG pathway psgc04981
Organism: Pseudocitrobacter corydidari (Prokaryotes > Bacteria > Enterobacteria > Pseudocitrobacter)
Genes are placed on KEGG's reference pathway by orthology. The organism may not use every step.
Class: Organismal Systems > Digestive system

Genes:
G163CM_28540: IS1595 family transposase ISSsu9 [K00287; EC 1.5.1.3]
mmuM (G163CM_25030): Homocysteine S-methyltransferase [K00547; EC 2.1.1.10]
metH (G163CM_33010): Methionine synthase [K00548; EC 2.1.1.13]
thyA (G163CM_45200): Thymidylate synthase [K00560; EC 2.1.1.45]
glyA (G163CM_01150): Serine hydroxymethyltransferase [K00600; EC 2.1.2.1]
ygfA (G163CM_44210): 5-formyltetrahydrofolate cyclo-ligase [K01934; EC 6.3.3.2]
